# Coenzyme metabolism > chlorophyll metabolism > chlorophyll biosynthesis > de novo phytyl-diphosphate biosynthesis > geranylgeranyl reductase (CHLP)

Organism: Magnolia biondii
Source: MapMan bin assignment (PLAZA 5.0)

Genes assigned to this bin (2):
- MBI05_g34362_MAGBIO
- MBI19_g30304_MAGBIO

Identifier: 7.13.1.8.1
Parent bin: Coenzyme metabolism > chlorophyll metabolism > chlorophyll biosynthesis > de novo phytyl-diphosphate biosynthesis
